Organism: Coptis chinensis. Proteins placed by automatic annotation (unreviewed entries).

Sub-pathway: L-homoserine from L-aspartate
Step 1 of 3: aspartate kinase (EC 2.7.2.4). Genes: IFM89_007666 (A0A835HRK8)
  L-aspartate + ATP = 4-phospho-L-aspartate + ADP [RHEA:23776]
Step 1 of 3: aspartate kinase (EC 2.7.2.4); homoserine dehydrogenase (EC 1.1.1.3). Genes: IFM89_037016 (A0A835LQC7), IFM89_037017 (A0A835LXY1)
  L-aspartate + ATP = 4-phospho-L-aspartate + ADP [RHEA:23776]
  L-homoserine + NADP(+) = L-aspartate 4-semialdehyde + NADPH + H(+) [RHEA:15761]
Step 3 of 3: homoserine dehydrogenase (EC 1.1.1.3). Genes: IFM89_020370 (A0A835HNM6)
  L-homoserine + NADP(+) = L-aspartate 4-semialdehyde + NADPH + H(+) [RHEA:15761]

Sub-pathway: L-methionine from L-homocysteine (MetE route)
Step 1 of 1: 5-methyltetrahydropteroyltriglutamate--homocysteine S-methyltransferase (EC 2.1.1.14). Genes: IFM89_013502 (A0A835H2Z1), IFM89_013505 (A0A835H522), IFM89_004924 (A0A835HTV0), IFM89_039044 (A0A835IZV0)
  5-methyltetrahydropteroyltri-L-glutamate + L-homocysteine = tetrahydropteroyltri-L-glutamate + L-methionine [RHEA:21196]

Pathway: L-methionine biosynthesis via de novo pathway (amino-acid biosynthesis) in Coptis chinensis.
